Polypeptide chain elongation in Spiroplasma corruscae

Class: Protein biosynthesis. Proteins placed by automatic annotation (unreviewed entries).

Other members. Genes: efp (SCORR_v1c07230, A0A222EPL6)
